A KEGG organism pathway
Organism: Geobacillus icigianus (Prokaryotes > Bacteria > Bacilli > Geobacillus)
Derived from the reference map by orthology, which does not show that the pathway is active here.
Only part of this genome's gene assignments is listed here.

Reactions
- Pyruvate + Thiamin diphosphate => 2-(alpha-Hydroxyethyl)thiamine diphosphate. Pyruvate + Thiamin diphosphate <=> 2-(alpha-Hydroxyethyl)thiamine diphosphate + CO2 (R00014, EC 1.2.4.1). Catalysed by pyruvate dehydrogenase E1 component subunit alpha: pdhA (ACPVTF_06025).
- 2-(alpha-Hydroxyethyl)thiamine diphosphate + Enzyme N6-(lipoyl)lysine <=> [Dihydrolipoyllysine-residue acetyltransferase] S-acetyldihydrolipoyllysine + Thiamin diphosphate (R03270, EC 1.2.4.1). Catalysed by pyruvate dehydrogenase E1 component subunit alpha: pdhA.
- Enzyme N6-(dihydrolipoyl)lysine <=> Enzyme N6-(lipoyl)lysine. Enzyme N6-(dihydrolipoyl)lysine + NAD+ <=> Enzyme N6-(lipoyl)lysine + NADH + H+ (R07618, EC 1.8.1.4). Catalysed by dihydrolipoyl dehydrogenase: lpdA (ACPVTF_06040), lpdA (ACPVTF_12170).
- Acetyl-CoA <=> Acetyl phosphate. Acetyl-CoA + Orthophosphate <=> CoA + Acetyl phosphate (R00230, EC 2.3.1.8). Catalysed by phosphate acetyltransferase: pta (ACPVTF_18620).
- Oxaloacetate <=> (S)-Malate. (S)-Malate + NAD+ <=> Oxaloacetate + NADH + H+ (R00342, EC 1.1.1.37). Catalysed by malate dehydrogenase: mdh (ACPVTF_14035).
- Phosphoenolpyruvate => Pyruvate. ATP + Pyruvate <=> ADP + Phosphoenolpyruvate (R00200, EC 2.7.1.40). Catalysed by pyruvate kinase: pyk (ACPVTF_14060).
- Pyruvate => Oxaloacetate. ATP + Pyruvate + HCO3- <=> ADP + Orthophosphate + Oxaloacetate (R00344, EC 6.4.1.1). Catalysed by pyruvate carboxylase: pyc (ACPVTF_06135).
- Acetyl-CoA => Malonyl-CoA. ATP + Acetyl-CoA + HCO3- <=> ADP + Orthophosphate + Malonyl-CoA (R00742, EC 6.4.1.2). Catalysed by acetyl-CoA carboxylase, biotin carboxylase subunit: accC (ACPVTF_12275); acetyl-CoA carboxylase carboxyl transferase subunit beta: accD (ACPVTF_14075).
- Phosphoenolpyruvate => Pyruvate. Nucleoside triphosphate + Pyruvate <=> NDP + Phosphoenolpyruvate (R02320, EC 2.7.1.40). Catalysed by pyruvate kinase: pyk.
- (S)-Malate <=> Fumarate. (S)-Malate <=> Fumarate + H2O (R01082, EC 4.2.1.2). Catalysed by fumarate hydratase, class II: fumC (ACPVTF_01475).
- Acetaldehyde <=> Acetate. Acetaldehyde + NADP+ + H2O <=> Acetate + NADPH + H+ (R00711, EC 1.2.1.-). Catalysed by aldehyde dehydrogenase: adh (ACPVTF_17530).

The pathway described above: Pyruvate metabolism - Geobacillus icigianus
KEGG pathway gic00620
Class: Metabolism > Carbohydrate metabolism

Modules complete in this genome
- Phosphate acetyltransferase-acetate kinase pathway, acetyl-CoA => acetate (M00579)
